Phosphonate and phosphinate metabolism - Streptomyces parvulus
KEGG pathway spav00440
Organism: Streptomyces parvulus (Prokaryotes > Bacteria > Actinomycetota > Streptomyces)
The steps and any description are KEGG's general ones. This genome's genes are matched to them by orthology.
Class: Metabolism > Metabolism of other amino acids

Natural products containing carbon-phosphorous bonds, so-called C-P compounds, are derivatives of phosphonate and phosphinate with substitution of alkyl group for hydrogen of phosphorus-hydrogen bonds. C-P compounds have been found in many organisms, but only protists and bacteria, mostly Actinobacteria, have biosynthetic capacity. A common reaction in the biosynthetic pathway is C-P bond forming reaction from phosphoenolpyruvate (PEP) to phosphonopyruvate (PnPy) catalyzed by PEP phosphomutase. 2-Aminoethylphosphonate (AEP) is the most abundant C-P compound in the natural world. AEP derivatives include phosphonoprotein, phosphonoglycan, and phosphonolipid. Other known C-P compounds are bioactive substances used in medicine (antibiotics) and agriculture (herbicide) such as fosfomycin, FR-33289, rhizocticin, and bialaphos.

Reactions
  Demethylphosphinothricin => N-Acetyldemethylphosphinothricin. Demethylphosphinothricin + Acetyl-CoA <=> N-Acetyldemethylphosphinothricin + CoA (R08871, EC 2.3.1.183). Catalysed by phosphinothricin acetyltransferase: Spa2297_13945.
  L-Phosphinothricin => N-Acetylphosphinothricin. Acetyl-CoA + L-Phosphinothricin <=> CoA + N-Acetylphosphinothricin (R08938, EC 2.3.1.183). Catalysed by phosphinothricin acetyltransferase: Spa2297_13945.
  N-Monomethyl-2-aminoethylphosphonate => Phosphonoacetaldehyde. N-Monomethyl-2-aminoethylphosphonate + Oxygen + H2O <=> Phosphonoacetaldehyde + Methylamine + Hydrogen peroxide (R13384, EC 1.5.3.27). Catalysed by 2-(methylaminoethyl)phosphonate oxidase: Spa2297_12185.
  2-Aminoethylphosphonate => Phosphonoacetaldehyde. 2-Aminoethylphosphonate + Oxygen + H2O <=> Phosphonoacetaldehyde + Ammonia + Hydrogen peroxide (R13389, EC 1.5.3.27). Catalysed by 2-(methylaminoethyl)phosphonate oxidase: Spa2297_12185.
